L-homocysteine biosynthesis in Komagataella phaffii GS115

Class: Amino-acid biosynthesis. Proteins placed by automatic annotation (unreviewed entries).

Sub-pathway: L-homocysteine from S-adenosyl-L-homocysteine
Step 1 of 1: adenosylhomocysteinase (EC 3.13.2.1). Genes: PAS_chr3_0890 (C4R5W1)
  S-adenosyl-L-homocysteine + H2O = L-homocysteine + adenosine [RHEA:21708]
